Organism: Candidatus Thioglobus NP1, genome GCF_003326015.1 (Gammaproteobacteria); 12 of 12 orthologous groups of one pathway present.

- ArgA, N-acetylglutamate synthase (COG1246; EC 2.3.1.1): CRN91_RS06355 (WP_254424925.1, 141 aa)
  L-glutamate + acetyl-CoA = N-acetyl-L-glutamate + CoA + H(+)
- ArgJ, Glutamate N-acetyltransferase (ornithine transacetylase) (COG1364; EC 2.3.1.1;EC 2.3.1.35): CRN91_RS04215 (WP_114115195.1, 394 aa)
  L-glutamate + acetyl-CoA = N-acetyl-L-glutamate + CoA + H(+); N(2)-acetyl-L-ornithine + L-glutamate = N-acetyl-L-glutamate + L-ornithine
- ArgB, N-acetylglutamate kinase (COG0548; EC 2.7.2.8): CRN91_RS08325 (WP_114115965.1, 290 aa)
  N-acetyl-L-glutamate + ATP = N-acetyl-L-glutamyl 5-phosphate + ADP
- ArgC, N-acetyl-gamma-glutamylphosphate reductase (COG0002; EC 1.2.1.38): CRN91_RS01200 (WP_114114637.1, 344 aa)
  N-acetyl-L-glutamate 5-semialdehyde + phosphate + NADP(+) = N-acetyl-L-glutamyl 5-phosphate + NADPH + H(+)
- ArgD, Acetylornithine aminotransferase (COG0160; EC 2.6.1.11): CRN91_RS00395 (WP_254424944.1, 387 aa)
  N(2)-acetyl-L-ornithine + 2-oxoglutarate = N-acetyl-L-glutamate 5-semialdehyde + L-glutamate
- ArgD, Acetylornithine aminotransferase (COG4992; EC 2.6.1.11;EC 2.6.1.17): CRN91_RS06675 (WP_114115659.1, 387 aa)
  N(2)-acetyl-L-ornithine + 2-oxoglutarate = N-acetyl-L-glutamate 5-semialdehyde + L-glutamate; N-succinyl-(2S,6S)-2,6-diaminopimelate + 2-oxoglutarate = (S)-2-succinylamino-6-oxoheptanedioate + L-glutamate
- ArgE, Acetylornithine deacetylase (COG0624; EC 3.5.1.16): CRN91_RS08025 (WP_114115909.1, 375 aa)
  N(2)-acetyl-L-ornithine + H2O = L-ornithine + acetate
- CarA, Carbamoylphosphate synthase small subunit (COG0505; EC 6.3.5.5): CRN91_RS03535 (WP_114115068.1, 373 aa)
  hydrogencarbonate + L-glutamine + 2 ATP + H2O = carbamoyl phosphate + L-glutamate + 2 ADP + phosphate + 2 H(+)
- CarB, Carbamoylphosphate synthase large subunit (COG0458; EC 6.3.5.5): CRN91_RS03540 (WP_114115069.1, 1068 aa)
  hydrogencarbonate + L-glutamine + 2 ATP + H2O = carbamoyl phosphate + L-glutamate + 2 ADP + phosphate + 2 H(+)
- ArgF, Ornithine carbamoyltransferase (COG0078; EC 2.1.3.3): CRN91_RS06680 (WP_114115660.1, 300 aa)
  carbamoyl phosphate + L-ornithine = L-citrulline + phosphate + H(+)
- ArgG, Argininosuccinate synthase (COG0137; EC 6.3.4.5): CRN91_RS00295 (WP_114114470.1, 398 aa)
  L-citrulline + L-aspartate + ATP = 2-(N(omega)-L-arginino)succinate + AMP + diphosphate + H(+)
- ArgH, Argininosuccinate lyase (COG0165; EC 4.3.2.1): CRN91_RS07740 (WP_114115859.1, 461 aa)
  2-(N(omega)-L-arginino)succinate = fumarate + L-arginine

Pathway or system: Arginine biosynthesis.
